Alanine and aspartate metabolism in Eubacterium siraeum 70 3
Subsystem of AGORA2 Eubacterium siraeum 70 3, a genome-scale metabolic model of Eubacterium siraeum 70 3, version 2.01. It holds 8 reactions and 13 genes.

1. Alanine Racemase (ALAR), EC 5.1.1.1
   L-alanine <-> D-alanine  (cytosol)
   Genes: 657319.3.1643.peg

2. D-alanine--D-alanine ligase (EC 6.3.2.4) (ALAALA)
   2 D-alanine + ATP -> ADP + D-Alanyl-D-alanine + H+ + phosphate  (cytosol)
   Genes: 657319.3.peg.178 or 657319.3.peg.711 or 657319.3.peg.968

3. Argininosuccinate Lyase (ARGSL), EC 4.3.2.1
   N(omega)-(L-Arginino)succinate <-> L-arginine + Fumarate  (cytosol)
   Genes: 657319.3.1933_26.peg or 657319.3.602_25.peg

4. Argininosuccinate Synthase (ARGSS), EC 6.3.4.5
   L-aspartate + ATP + L-citrulline -> AMP + N(omega)-(L-Arginino)succinate + H+ + Diphosphate  (cytosol)
   Genes: 657319.3.1934_23.peg

5. Asparagine Synthase (Glutamine-Hydrolysing) (ASNS1), EC 6.3.5.4
   L-aspartate + ATP + L-glutamine + H2O -> AMP + L-asparagine + L-glutamate + H+ + Diphosphate  (cytosol)
   Genes: 657319.3.2338_11.peg or 657319.3.2339_11.peg

6. L-Asparagine Amidohydrolase / Cyanoamino Acid Metabolism / Nitrogen Metabolism Ec:3.5.1.1 Ec:3.5.1.38 (r0127)
   L-asparagine + H2O -> L-aspartate + Ammonium  (cytosol)
   Genes: 657319.3.238_15.peg

7. L-aspartase (ASPT), EC 4.3.1.1
   L-aspartate -> Fumarate + Ammonium  (cytosol)
   Genes: 657319.3.peg.43

8. Aspartate Transaminase (ASPTA), EC 2.6.1.1
   2-Oxoglutarate + L-aspartate <-> L-glutamate + Oxaloacetate  (cytosol)
   Genes: 657319.3.1865.peg or 657319.3.47.peg

Genes: 657319.3.peg.178, 657319.3.peg.711, 657319.3.peg.968, 657319.3.1643.peg, 657319.3.1933_26.peg, 657319.3.602_25.peg, 657319.3.1934_23.peg, 657319.3.2338_11.peg, 657319.3.2339_11.peg, 657319.3.peg.43, 657319.3.1865.peg, 657319.3.47.peg, 657319.3.238_15.peg